Organism: Mariniblastus fucicola. Proteins placed by automatic annotation (unreviewed entries).

Other members. Genes: treZ (MFFC18_33610, A0A5B9PF04)

Pathway: trehalose biosynthesis (glycan biosynthesis) in Mariniblastus fucicola.
